Histidine metabolism - Gambusia affinis (western mosquitofish)
KEGG pathway gaf00340
Organism: Gambusia affinis (western mosquitofish) (Eukaryotes > Animals > Fishes > other Teleostei)
The steps and any description are KEGG's general ones. This genome's genes are matched to them by orthology.
Class: Metabolism > Amino acid metabolism

Histidine degradation, histidine => N-formiminoglutamate => glutamate (module M00045, complete in this genome):
1. L-Histidine => Urocanate. L-Histidine <=> Urocanate + Ammonia (R01168, EC 4.3.1.3). Catalysed by histidine ammonia-lyase: hal (122835604).
2. Urocanate => 4-Imidazolone-5-propanoate. 4-Imidazolone-5-propanoate <=> Urocanate + H2O (R02914, EC 4.2.1.49). Catalysed by urocanate hydratase: uroc1 (122834689).
3. 4-Imidazolone-5-propanoate => N-Formimino-L-glutamate. 4-Imidazolone-5-propanoate + H2O <=> N-Formimino-L-glutamate (R02288, EC 3.5.2.7). Catalysed by imidazolonepropionase: amdhd1 (122826230).
4. N-Formimino-L-glutamate => N-Formyl-L-glutamate. Reaction R02286. No gene is listed for this step.
5. N-Formyl-L-glutamate => L-Glutamate. Reaction R00525. No gene is listed for this step.
* Alternative to steps 4-5: N-Formimino-L-glutamate <=> L-Glutamate. 5-Formiminotetrahydrofolate + L-Glutamate <=> Tetrahydrofolate + N-Formimino-L-glutamate (R02287, EC 2.1.2.5). Catalysed by glutamate formiminotransferase / formiminotetrahydrofolate cyclodeaminase: ftcd (122827071).

Further reactions:
* Imidazole-4-acetaldehyde => Imidazole-4-acetate. Imidazole-4-acetaldehyde + NAD+ + H2O <=> Imidazole-4-acetate + NADH + H+ (R04065, EC 1.2.1.3). Catalysed by aldehyde dehydrogenase (NAD+): aldh3a2b (122844550), 122830675, 122833113, aldh16a1 (122821381); aldehyde dehydrogenase family 9 member A1: aldh9a1b (122841585), aldh9a1a.1 (122838345); aldehyde dehydrogenase family 7 member A1: aldh7a1 (122838667).
* N-Formyl-L-aspartate => L-Aspartate. N-Formyl-L-aspartate + H2O <=> Formate + L-Aspartate (R00526, EC 3.5.1.15). Catalysed by aspartoacylase: aspa (122844369).
* Carnosine => L-Histidine. Carnosine + H2O <=> beta-Alanine + L-Histidine (R01166, EC 3.4.13.18). Catalysed by cytosolic nonspecific dipeptidase: cndp2 (122843118).
* L-Histidine => Histamine. L-Histidine <=> Histamine + CO2 (R01167, EC 4.1.1.22). Catalysed by histidine decarboxylase: hdc (122841198).
* Histamine => Imidazole-4-acetaldehyde. Histamine + Oxygen + H2O <=> Imidazole-4-acetaldehyde + Ammonia + Hydrogen peroxide (R02150, EC 1.4.3.22). Catalysed by diamine oxidase: aoc1 (122824085).
* Histamine => N-Methylhistamine. S-Adenosyl-L-methionine + Histamine <=> S-Adenosyl-L-homocysteine + N-Methylhistamine (R02155, EC 2.1.1.8). Catalysed by histamine N-methyltransferase: hnmt (122840104).
* N-Methylhistamine => Methylimidazole acetaldehyde. N-Methylhistamine + H2O + Oxygen <=> Methylimidazole acetaldehyde + Ammonia + Hydrogen peroxide (R04674, EC 1.4.3.22, 1.4.3.4). Catalysed by monoamine oxidase: si:ch211-127i16.2 (122847269), maoa (122840321); diamine oxidase: aoc1.
* Methylimidazole acetaldehyde => Methylimidazoleacetic acid. Methylimidazole acetaldehyde + NAD+ + H2O <=> Methylimidazoleacetic acid + NADH + H+ (R04996, EC 1.2.1.5). Catalysed by aldehyde dehydrogenase (NAD(P)+): aldh3b1 (122821295), aldh3b4 (122828176).
* Carnosine => beta-Alanyl-N(pi)-methyl-L-histidine. S-Adenosyl-L-methionine + Carnosine <=> S-Adenosyl-L-homocysteine + beta-Alanyl-N(pi)-methyl-L-histidine (R02144, EC 2.1.1.22). Catalysed by carnosine N-methyltransferase: carnmt1 (122828837).

Compounds on the reference map, across all species:
L-Glutamate; 2-Oxoglutarate; L-Aspartate; 5-Phospho-alpha-D-ribose 1-diphosphate; L-Histidine; Carnosine; Histamine; N-Formimino-L-glutamate; Urocanate; L-Histidinol; N-Formyl-L-aspartate; N-Formyl-L-glutamate; L-Histidinol phosphate; N(pi)-Methyl-L-histidine; beta-Alanyl-N(pi)-methyl-L-histidine; 3-(Imidazol-4-yl)-2-oxopropyl phosphate; L-Histidinal; 1-(5-Phospho-D-ribosyl)-ATP; Phosphoribosyl-AMP; Imidazole-4-acetate; Imidazol-5-yl-pyruvate; N-Formimino-L-aspartate; 4-Imidazolone-5-propanoate; 1-(5-Phosphoribosyl)imidazole-4-acetate; D-erythro-1-(Imidazol-4-yl)glycerol 3-phosphate; 1-(5'-Phosphoribosyl)-5-amino-4-imidazolecarboxamide; 5-(5-Phospho-D-ribosylaminoformimino)-1-(5-phosphoribosyl)-imidazole-4-carboxamide; N-(5'-Phospho-D-1'-ribulosylformimino)-5-amino-1-(5''-phospho-D-ribosyl)-4-imidazolecarboxamide; N-Methylhistamine; Imidazole-4-acetaldehyde; (1-Ribosylimidazole)-4-acetate; 4-Imidazolone-5-acetate; 4-(beta-Acetylaminoethyl)imidazole; Hydantoin-5-propionate; Imidazole lactate; Ergothioneine; Thiourocanic acid; 4-Oxoglutaramate; Hercynine; Methylimidazole acetaldehyde; Methylimidazoleacetic acid; N-Carbamyl-L-glutamate; Isoglutamine; Formylisoglutamine; Dihydrourocanate; S-(Hercyn-2-yl)-L-cysteine S-oxide; gamma-L-Glutamyl-S-(hercyn-2-yl)-L-cysteine S-oxide

Modules complete in this genome:
* Histidine degradation, histidine => N-formiminoglutamate => glutamate (M00045)

Related pathways:
* Pentose phosphate pathway; Purine metabolism; Alanine, aspartate and glutamate metabolism
